Lelliottia_amnigena_S10_bc10_testmultiplegenomes (TheMEMOLab/SalmonMicrobialGenomeAtlas_SMGA): Galactose metabolism
Organism: Lelliottia amnigena
18 reactions and 25 genes.
The model file names no subsystems; reactions are grouped by the subsystem or pathway that their identifiers have in BiGG, VMH, KEGG or MetaCyc, so a group may be only a fragment of its pathway.

- UDPglucose <-> UDPgalactose in the cytosol. UDP glucose 4 epimerase (EC 5.1.3.2), encoded by Lelliottia_amnigena_S10_bc10__testmultiplegenomes.RAST.CDS.5347 or Lelliottia_amnigena_S10_bc10__testmultiplegenomes.RAST.CDS.4291.
- UDPglucose + Alpha-D-Galactose 1-phosphate <-> D-Glucose 1-phosphate + UDPgalactose in the cytosol. UDP glucose alpha D galactose 1 phosphate uridylyltransferase (EC 2.7.7.12), encoded by Lelliottia_amnigena_S10_bc10__testmultiplegenomes.RAST.CDS.4290 or Lelliottia_amnigena_S10_bc10__testmultiplegenomes.RAST.CDS.4289.
- D-Galactonate -> H2O + 2-Dehydro-3-deoxy-D-galactonate in the cytosol. D Galactonate hydro lyase (EC 4.2.1.6), encoded by Lelliottia_amnigena_S10_bc10__testmultiplegenomes.RAST.CDS.2856.
- ATP + 2-Dehydro-3-deoxy-D-galactonate -> H+ + ADP + 2-Dehydro-3-deoxy-D-galactonate 6-phosphate in the cytosol. ATP 2 dehydro 3 deoxy galactonokinase (EC 2.7.1.178, 2.7.1.58), encoded by Lelliottia_amnigena_S10_bc10__testmultiplegenomes.RAST.CDS.2854.
- 2-Dehydro-3-deoxy-D-galactonate 6-phosphate <-> Pyruvate + Glyceraldehyde 3-phosphate in the cytosol. 2 dehydro 3 deoxy D galactonate 6 phosphate D glyceraldehyde 3 phosphate lyase pyruvate forming (EC 4.1.2.21, 4.1.2.55), encoded by Lelliottia_amnigena_S10_bc10__testmultiplegenomes.RAST.CDS.2855.
- D-Tagatose 1,6-biphosphate <-> Dihydroxyacetone phosphate + Glyceraldehyde 3-phosphate in the cytosol. D tagatose 1 6 bisphosphate D glyceraldehyde 3 phosphate lyase glycerone phosphate forming (EC 4.1.2.40), encoded by Lelliottia_amnigena_S10_bc10__testmultiplegenomes.RAST.CDS.2134 or Lelliottia_amnigena_S10_bc10__testmultiplegenomes.RAST.CDS.2140.
- H2O + Stachyose -> D-Galactose + Raffinose in the cytosol. R03634 (EC 3.2.1.22), encoded by Lelliottia_amnigena_S10_bc10__testmultiplegenomes.RAST.CDS.2747.
- ATP + D-Galactose -> H+ + ADP + Alpha-D-Galactose 1-phosphate in the cytosol. ATP D galactose 1 phosphotransferase (EC 2.7.1.6), encoded by Lelliottia_amnigena_S10_bc10__testmultiplegenomes.RAST.CDS.4288.
- UTP + Alpha-D-Galactose 1-phosphate -> Diphosphate + UDPgalactose in the cytosol. UTP alpha D galactose 1 phosphate uridylyltransferase (EC 2.7.7.10), encoded by Lelliottia_amnigena_S10_bc10__testmultiplegenomes.RAST.CDS.4290 or Lelliottia_amnigena_S10_bc10__testmultiplegenomes.RAST.CDS.4289.
- H2O + Melibiose <-> D-Glucose + D-Galactose in the cytosol. melibiose galactohydrolase (EC 3.2.1.22), encoded by Lelliottia_amnigena_S10_bc10__testmultiplegenomes.RAST.CDS.2747.
- H2O + Raffinose -> Sucrose + D-Galactose in the cytosol. Raffinose galactohydrolase (EC 3.2.1.22), encoded by Lelliottia_amnigena_S10_bc10__testmultiplegenomes.RAST.CDS.2747.
- H2O + Sucrose -> D-Glucose + D-Fructose in the cytosol. sucrose glucohydrolase (EC 3.2.1.10, 3.2.1.20, 3.2.1.48), encoded by Lelliottia_amnigena_S10_bc10__testmultiplegenomes.RAST.CDS.5455 or Lelliottia_amnigena_S10_bc10__testmultiplegenomes.RAST.CDS.5454.
- H2O + Raffinose -> D-Fructose + Melibiose in the cytosol. Raffinose fructohydrolase (EC 3.2.1.26), encoded by Lelliottia_amnigena_S10_bc10__testmultiplegenomes.RAST.CDS.31 or Lelliottia_amnigena_S10_bc10__testmultiplegenomes.RAST.CDS.32 or Lelliottia_amnigena_S10_bc10__testmultiplegenomes.RAST.CDS.30 or Lelliottia_amnigena_S10_bc10__testmultiplegenomes.RAST.CDS.29.
- H2O + N Acetyl D galactosamine 6 phosphate C8H16NO9P <-> Acetate + D Galactosamine 6 phosphate C6H14NO8P in the cytosol. N acetyl D galactosamine 6 phosphate amidohydrolase (EC 3.5.1.25), encoded by Lelliottia_amnigena_S10_bc10__testmultiplegenomes.RAST.CDS.4220.
- H2O + D Galactosamine 6 phosphate C6H14NO8P <-> H+ + Ammonium + D-Tagatose 6-phosphate in the cytosol. R08365 (EC 5.3.1.-), encoded by Lelliottia_amnigena_S10_bc10__testmultiplegenomes.RAST.CDS.2144.
- ATP + D-Tagatose 6-phosphate <-> H+ + ADP + D-Tagatose 1,6-biphosphate in the cytosol. ATP D tagatose 6 phosphate 1 phosphotransferase (EC 2.7.1.11, 2.7.1.144, 2.7.1.56), encoded by Lelliottia_amnigena_S10_bc10__testmultiplegenomes.RAST.CDS.2717 or (Lelliottia_amnigena_S10_bc10__testmultiplegenomes.RAST.CDS.4863 or Lelliottia_amnigena_S10_bc10__testmultiplegenomes.RAST.CDS.4862).
- H2O + Mannotriose (beta-1,4) -> D-Galactose + Melibiose in the cytosol. R05549 (EC 3.2.1.22), encoded by Lelliottia_amnigena_S10_bc10__testmultiplegenomes.RAST.CDS.2747.
- nprsphis + Galactitol <-> Galactitol 1-phosphate + phis in the cytosol. Protein Npai phosphohistidine sugar Npai phosphotransferase (EC 2.7.1.69), encoded by Lelliottia_amnigena_S10_bc10__testmultiplegenomes.RAST.CDS.1178 or (Lelliottia_amnigena_S10_bc10__testmultiplegenomes.RAST.CDS.1179 or Lelliottia_amnigena_S10_bc10__testmultiplegenomes.RAST.CDS.3100).

Genes: Lelliottia_amnigena_S10_bc10__testmultiplegenomes.RAST.CDS.5347, Lelliottia_amnigena_S10_bc10__testmultiplegenomes.RAST.CDS.4291, Lelliottia_amnigena_S10_bc10__testmultiplegenomes.RAST.CDS.4290, Lelliottia_amnigena_S10_bc10__testmultiplegenomes.RAST.CDS.4289, Lelliottia_amnigena_S10_bc10__testmultiplegenomes.RAST.CDS.5455, Lelliottia_amnigena_S10_bc10__testmultiplegenomes.RAST.CDS.5454, Lelliottia_amnigena_S10_bc10__testmultiplegenomes.RAST.CDS.2855, Lelliottia_amnigena_S10_bc10__testmultiplegenomes.RAST.CDS.2134, Lelliottia_amnigena_S10_bc10__testmultiplegenomes.RAST.CDS.2140, Lelliottia_amnigena_S10_bc10__testmultiplegenomes.RAST.CDS.4288, Lelliottia_amnigena_S10_bc10__testmultiplegenomes.RAST.CDS.2747, Lelliottia_amnigena_S10_bc10__testmultiplegenomes.RAST.CDS.31, Lelliottia_amnigena_S10_bc10__testmultiplegenomes.RAST.CDS.32, Lelliottia_amnigena_S10_bc10__testmultiplegenomes.RAST.CDS.30, Lelliottia_amnigena_S10_bc10__testmultiplegenomes.RAST.CDS.29, Lelliottia_amnigena_S10_bc10__testmultiplegenomes.RAST.CDS.2856, Lelliottia_amnigena_S10_bc10__testmultiplegenomes.RAST.CDS.2717, Lelliottia_amnigena_S10_bc10__testmultiplegenomes.RAST.CDS.4863, Lelliottia_amnigena_S10_bc10__testmultiplegenomes.RAST.CDS.4862, Lelliottia_amnigena_S10_bc10__testmultiplegenomes.RAST.CDS.2854, Lelliottia_amnigena_S10_bc10__testmultiplegenomes.RAST.CDS.4220, Lelliottia_amnigena_S10_bc10__testmultiplegenomes.RAST.CDS.1178, Lelliottia_amnigena_S10_bc10__testmultiplegenomes.RAST.CDS.1179, Lelliottia_amnigena_S10_bc10__testmultiplegenomes.RAST.CDS.3100, Lelliottia_amnigena_S10_bc10__testmultiplegenomes.RAST.CDS.2144